Brassinosteroid biosynthesis in Rosa chinensis

Class: Plant hormone biosynthesis. Proteins placed by automatic annotation (unreviewed entries).

Member: 3-oxo-5alpha-steroid 4-dehydrogenase (NADP(+)) (EC 1.3.1.22). Genes: RchiOBHm_Chr3g0463931 (A0A2P6R9B6)
  a 3-oxo-5alpha-steroid + NADP(+) = a 3-oxo-Delta(4)-steroid + NADPH + H(+) [RHEA:54384]
